Organism: Sphingopyxis panaciterrulae. Proteins placed by automatic annotation (unreviewed entries).

Member: 5-amino-6-(D-ribitylamino)uracil--L-tyrosine 4-hydroxyphenyl transferase (EC 2.5.1.147); 7,8-didemethyl-8-hydroxy-5-deazariboflavin synthase (EC 4.3.1.32). Genes: FHR21_003539 (A0A7W9B8H2)
  5-amino-6-(D-ribitylamino)uracil + L-tyrosine + S-adenosyl-L-methionine = 5-amino-5-(4-hydroxybenzyl)-6-(D-ribitylimino)-5,6-dihydrouracil + 2-iminoacetate + 5'-deoxyadenosine + L-methionine + H(+) [RHEA:55200]
  5-amino-5-(4-hydroxybenzyl)-6-(D-ribitylimino)-5,6-dihydrouracil + S-adenosyl-L-methionine = 7,8-didemethyl-8-hydroxy-5-deazariboflavin + 5'-deoxyadenosine + L-methionine + NH4(+) + H(+) [RHEA:55204]

Pathway: coenzyme F0 biosynthesis (cofactor biosynthesis) in Sphingopyxis panaciterrulae.
